Gut microbiome atlas model msp_1329: Phenylalanine metabolism
Organism: Veillonella tobetsuensis (metagenomic species pangenome msp_1329)
4 reactions.
The model file names no subsystems; reactions are grouped by the subsystem or pathway that their identifiers have in BiGG, VMH, KEGG or MetaCyc, so a group may be only a fragment of its pathway.

1. L-Phenylalanine:2-oxoglutarate aminotransferase (rxn00493), EC 2.6.1.1, 2.6.1.1, 2.6.1.9, 2.6.1.5, 2.6.1.57, 2.6.1.58, 2.6.1.9
   2-Oxoglutarate + L-Phenylalanine <=> L-Glutamate + Phenylpyruvate  (cytosol)

2. D-Phenylalanine:2-oxoglutarate aminotransferase (rxn01156), EC 2.6.1.21
   2-Oxoglutarate + D-Phenylalanine <=> Phenylpyruvate + D-Glutamate  (cytosol)

3. S-Adenosyl-L-methionine:caffeoyl-CoA 3-O-methyltransferase (rxn01426), EC 2.1.1.104
   S-Adenosyl-L-methionine + Caffeoyl-CoA => S-Adenosyl-homocysteine + H+ + Feruloyl-CoA  (cytosol)

4. 2-phenylacetamide amidohydrolase (rxn01843), EC 3.5.1.4
   H2O + H+ + 2-Phenylacetamide <=> NH3 + PACT  (cytosol)